Organism: Pontibacter arcticus. Proteins placed by automatic annotation (unreviewed entries).

Sub-pathway: dUMP from dCTP (dUTP route)
Step 2 of 2: dUTP diphosphatase (EC 3.6.1.23). Genes: dut (DP923_09715, A0A364RCW0)
  dUTP + H2O = dUMP + diphosphate + H(+) [RHEA:10248]

Pathway: dUMP biosynthesis (pyrimidine metabolism) in Pontibacter arcticus.
